# Photosynthesis

Organism: Oryza sativa Japonica Group
Source: MapMan bin assignment (MapMan store resource 541)

Photosynthesis > photophosphorylation (336):
LOC4325906, LOC_Os10g21402, LOC4331512, LOC9268431, LOC4329783, LOC_Os03g55874, LOC_Os10g38212, LOC4328000, LOC4333109, LOC_Os06g39744, LOC4340563, LOC4333746, LOC9267628, LOC9270637, LOC4326517, LOC4342913, LOC4348816, LOC_Os04g16762, LOC_Os06g02980, LOC_Os10g21254, LOC4337500, LOC4329766, LOC4344439, p12203|ycf3_orysj, LOC_Os07g22496,
LOC_Os03g02570, LOC4330797, LOC_Os10g21214, LOC4343583, LOC4333802, LOC4329668, LOC4342395, p0c386|ndhi_orysj, LOC_Os06g46434, LOC4327993, p12124|nu1c_orysj, LOC_Os10g38206, LOC_Os07g22498, LOC_Os10g32348, LOC4336530, p12194|psbz_orysj, LOC_Os06g46438, LOC_Os10g21266, p0c364|psbb_orysj, LOC_Os04g16866, LOC4334251, LOC_Os02g24634, LOC_Os01g58022, LOC4344899, LOC_Os01g58000,
p12189|psbj_orysj, LOC4326936, LFNR1, LOC4336028, LOC4344752, LOC4347667, LOC4335799, SNAT1, p0c370|psbe_orysj, LOC4339270, p0c2y7|atpi_orysj, LOC4342649, p0c331|nu6c_orysj, LOC4328240, LOC_Os10g38272, LOC4339833, LOC4324453, LOC_Os10g21398, LOC_Os04g16732, LOC_Os04g16742, LOC_Os10g38276, LOC_Os02g16560, LOC_Os10g38229, p0c422|psbh_orysj, LOC4325517,
LOC9269218, LOC4346632, LOC4333624, LOC4337069, LOC_Os10g41696, LOC_Os10g21248, LOC_Os10g21236, LOC4331681, LOC4343366, LOC4342473, LOC4337135, p0c392|petg_orysj, p0c437|psbd_orysj, LOC4336434, LOC_Os05g01675, LOC4334300, LOC_Os10g41689, chrsy.fgenesh.mrna.28, LOC4341796, LOC_Os10g21394, LOC_Os04g16748, LOC4346803, LOC9269617, p0c319|petd_orysj, LOC_Os10g21326,
LOC4330746, LOC4346326, LOC4345443, LOC4345270, LOC_Os06g39740, LOC_Os08g02570, p0c434|psba_orysj, LOC4352215, LOC4337651, LOC_Os02g24628, LOC_Os10g21258, LOC_Os10g21406, p0c337|ndhh_orysj, LOC4326021, LOC_Os04g16854, LOC_Os01g65902, p0cd22|nu2c1_orysj, LOC4330107, LOC_Os01g58024, LOC4328440, LOC4332431, p0c355|psaa_orysj, p0c407|psbi_orysj, LOC4340892, LOC4346096,
LOC4338307, p0c2z0|atpf_orysj, LOC_Os10g21310, LOC4342192, LOC_Os10g38274, LOC4326537, LOC_Os10g38234, LOC_Os10g21298, LOC_Os10g21324, LOC4324599, LOC_Os10g21322, LOC4345635, LOC4324705, p0c367|psbc_orysj, LOC4350176, LOC4350948, LOC_Os06g39704, LOC_Os06g39728, p0c377|ccsa_orysj, LOC4350622, p12123|cyb6_orysj, LOC4343267, LOC4330704, p0c389|cyf_orysj, LOC4328925,
p0c301|atph_orysj, LOC4325238, p0c328|nu5c_orysj, p61042|petn_orysj, LOC4349151, LOC4337539, LOC_Os06g39738, LOC4352085, LOC_Os10g21198, LOC_Os02g24574, LOC4350172, LOC4343515, LOC_Os02g24604, LOC4350785, LOC_Os01g57966, LOC_Os06g46436, LOC4336484, LOC_Os04g16760, LOC_Os01g58049, LOC_Os02g24632, LOC4342370, LOC4330828, LOC4334845, LOC107275295, p12186|psai_orysj,
LOC4351990, LOC4325851, LOC4327543, LOC_Os08g15292, LOC4341998, LOC_Os10g21396, LOC4346649, LOC9266341, LOC4327018, p0c322|nu3c_orysj, LOC_Os08g15248, LOC_Os01g57964, LOC4324479, LOC4332745, LOC4335984, LOC_Os02g24596, LOC4345365, LOC4339910, LOC_Os04g16876, LOC4324472, LOC4351976, p0c401|psbf_orysj, LOC_Os06g39756, LOC4347312, LOC4342513,
LOC4337339, LOC4352538, LOC4332805, LOC_Os03g30400, LOC_Os10g21238, LOC107276801, p0c343|ndhk_orysj, LOC4340498, LOC_Os10g21250, LOC4343189, LOC4344536, LOC4334701, LOC4328151, LOC_Os02g24598, LOC107276047, LOC4345346, LOC_Os08g35420, LOC9270776, LOC4339518, LOC4324700, LOC_Os04g16874, LOC4338729, LOC4345779, LOC4346272, LOC4324414,
LOC4329888, LOC_Os07g22504, p0c334|nu4lc_orysj, LOC_Os04g16740, LOC4349239, p12212|cema_orysj, LOC4344969, LOC_Os10g21230, LOC_Os06g39708, LOC_Os10g21264, LOC_Os10g38216, LOC4336230, LOC4324998, LOC_Os01g58038, LOC_Os10g21212, p0c2z6|atpa_orysj, LOC4342404, LOC4352264, LOC_Os04g16846, LOC4343634, p0c515|ycf4_orysj, LOC_Os12g19430, LOC_Os08g15322, LOC4351694, LOC4331417,
LOC4329952, LOC4343709, LOC9269237, LOC_Os01g57962, LOC4347166, LOC4340984, LOC4343570, p60137|psbl_orysj, LOC_Os10g21192, p69674|psbt_orysj, LOC_Os08g15296, p12192|psaj_orysj, LOC9266150, LOC4343070, LOC9270136, LOC4342001, LOC4332867, LOC_Os10g21240, LOC4342113, p0c358|psab_orysj, LOC_Os06g46435, LOC_Os10g21418, LOC4352606, LOC9270732, LOC4326757,
LOC4335625, LOC4328146, LOC4347935, LOC4334106, LOC4327150, p0c2z3|atpe_orysj, LOC4347395, LOC4343604, LOC_Os10g21290, LOC4346358, LOC_Os01g57942, p0cd23|nu2c2_orysj, LOC4341062, LOC4339115, LOC_Os03g55164, p0c325|nu4c_orysj, LOC4344539, LOC112936168, LOC_Os07g25004, LOC4328623, p0c361|psac_orysj, LOC9270622, p12180|petl_orysj, p68853|psbn_orysj, p0c413|psbm_orysj,
LOC_Os04g16872, LOC4340704, LOC4326442, LOC4334225, LOC4324933, p12085|atpb_orysj, LOC4349221, LOC4330625, LOC4334234, LOC_Os04g16844, LOC4343262, p0c410|psbk_orysj, LOC_Os08g15280, LOC4327654, LOC4337227, LOC_Os10g21404, LOC4342552, LOC4342551, LOC4327627, LOC4333359, LOC_Os04g16848, LOC_Os04g16770, LOC_Os04g16736, LOC4332227, LOC9268167,
LOC4335779, LOC_Os02g24642, LOC4338930, LOC4339380, LOC4345153, LOC9267250, p0c340|ndhj_orysj, LOC4328085, LOC_Os01g57945, LOC4345663, LOC4349738

Photosynthesis > calvin cycle (47):
- chrsy.fgenesh.mrna.28
- chrsy.fgenesh.mrna.86
- LOC4325791 (calvin cycle protein CP12-1, chloroplastic)
- LOC4326074 (fructose-bisphosphate aldolase 3, chloroplastic)
- LOC4327993 (ruBisCO large subunit-binding protein subunit beta, chloroplastic)
- LOC4328326 (ribulose bisphosphate carboxylase small subunit, chloroplastic)
- LOC4330413 (phosphoribulokinase, chloroplastic)
- LOC4330582 (ribulose-1,5 bisphosphate carboxylase/oxygenase large subunit N-methyltransferase, chloroplastic)
- LOC4330925 (20 kDa chaperonin, chloroplastic)
- LOC4331495 (glyceraldehyde-3-phosphate dehydrogenase B, chloroplastic)
- LOC4331761 (ribulose-phosphate 3-epimerase, chloroplastic-like)
- LOC4332364 (fructose-1,6-bisphosphatase, chloroplastic-like)
- LOC4332603 (calvin cycle protein CP12-1, chloroplastic)
- LOC4333266 (CBBY-like protein)
- LOC4334513 (chaperonin-like RbcX protein 2, chloroplastic)
- LOC4335227 (sedoheptulose-1,7-bisphosphatase, chloroplastic)
- LOC4335330 (transketolase, chloroplastic)
- LOC4336044 (glyceraldehyde-3-phosphate dehydrogenase A, chloroplastic)
- LOC4339204 (phosphoglycerate kinase, chloroplastic)
- LOC4339910 (ruBisCO large subunit-binding protein subunit beta, chloroplastic)
- LOC4340025 (transketolase, chloroplastic)
- LOC4340394 (20 kDa chaperonin, chloroplastic)
- LOC4340929 (protein BUNDLE SHEATH DEFECTIVE 2, chloroplastic)
- LOC4342543 (probable ribose-5-phosphate isomerase 3, chloroplastic)
- LOC4343652 (chaperonin-like RbcX protein 2, chloroplastic)
- LOC4345611 (chaperonin-like RBCX protein 1, chloroplastic)
- LOC4346332 (malate dehydrogenase [NADP], chloroplastic)
- LOC4347161 (20 kDa chaperonin, chloroplastic)
- LOC4347691 (triosephosphate isomerase, chloroplastic)
- LOC4348208 (pentatricopeptide repeat-containing protein MRL1, chloroplastic)
- LOC4348745 (rubisco accumulation factor 1, chloroplastic-like)
- LOC4349426 (10 kDa chaperonin 1, chloroplastic)
- LOC4349782 (2-carboxy-D-arabinitol-1-phosphatase)
- LOC4349897 (fructose-bisphosphate aldolase, chloroplastic-like)
- LOC4351224 (ribulose bisphosphate carboxylase/oxygenase activase, chloroplastic-like)
- LOC4351966 (ribulose bisphosphate carboxylase small chain, chloroplastic-like)
- LOC4351976 (ruBisCO large subunit-binding protein subunit alpha, chloroplastic)
- LOC4352021 (ribulose bisphosphate carboxylase small subunit, chloroplastic)
- LOC9266797 (fructose-bisphosphate aldolase-lysine N-methyltransferase, chloroplastic)
- LOC9268167 (ruBisCO large subunit-binding protein subunit alpha)
- LOC9268984 (phosphoribulokinase, chloroplastic)
- LOC9270136 (ruBisCO large subunit-binding protein subunit alpha)
- LOC_Os06g09688
- LOC_Os08g40240
- LOC_Os10g21268
- LOC_Os12g19381
- p0c512|rbl_orysj

Photosynthesis > photorespiration (29):
- LOC4324032 (plastidal glycolate/glycerate translocator 1, chloroplastic)
- LOC4324401 (D-glycerate 3-kinase, chloroplastic)
- LOC4324773 (serine hydroxymethyltransferase 7)
- LOC4325932 (glycine dehydrogenase (decarboxylating), mitochondrial)
- LOC4326980 (dihydrolipoyl dehydrogenase 1, mitochondrial)
- LOC4327189 (glyoxylate/hydroxypyruvate/pyruvate reductase 2KGR)
- LOC4327981 (glycerate dehydrogenase)
- LOC4328441 (glycine cleavage system H protein 2, mitochondrial)
- LOC4334048 (serine hydroxymethyltransferase, mitochondrial)
- LOC4334913 (glyoxylate/hydroxypyruvate reductase HPR3)
- LOC4334914 (glyoxylate/hydroxypyruvate reductase HPR3)
- LOC4334915 (glyoxylate/hydroxypyruvate reductase HPR3)
- LOC4334916 (glyoxylate/hydroxypyruvate reductase HPR3)
- LOC4336245 (phosphoglycolate phosphatase 1A, chloroplastic)
- LOC4337048 (peroxisomal (S)-2-hydroxy-acid oxidase GLO3-like)
- LOC4337051 (aminomethyltransferase, mitochondrial)
- LOC4337881 (dihydrolipoyl dehydrogenase, mitochondrial)
- LOC4338868 (serine hydroxymethyltransferase 7)
- LOC4341516 (glycine dehydrogenase (decarboxylating), mitochondrial)
- LOC4341790 (glycine cleavage system H protein 2, mitochondrial)
- LOC4342210 (glutamate--glyoxylate aminotransferase 2)
- LOC4342420 (peroxisomal (S)-2-hydroxy-acid oxidase GLO5-like)
- LOC4345962 (serine--glyoxylate aminotransferase)
- LOC4346547 (phosphoglycolate phosphatase 2)
- LOC4349114 (glycine cleavage system H protein, mitochondrial)
- LOC4349509 (plastidal glycolate/glycerate translocator 1, chloroplastic)
- LOC4352058 (serine hydroxymethyltransferase 4)
- LOC9271010 (phosphoglycolate phosphatase 1A, chloroplastic)
- LOC_Os03g57220

Photosynthesis > CAM/C4 photosynthesis (10):
LOC4325309 LOC4325531 LOC4326138 LOC4328859 LOC4330031 LOC4331076 LOC4336595 LOC4345387 LOC4346699 LOC4348905

Photosynthesis > carbon dioxide-bicarbonate interconversion (12):
- LOC4326583 (carbonic anhydrase, chloroplastic)
- LOC4329556 (alpha carbonic anhydrase 1, chloroplastic)
- LOC4335782 (alpha carbonic anhydrase 1, chloroplastic)
- LOC4349804 (alpha carbonic anhydrase 7)
- LOC107276201 (dioscorin DB3S)
- LOC9267362 (alpha carbonic anhydrase 7)
- LOC4345604 (dioscorin DB3S)
- LOC9268297 (alpha carbonic anhydrase 7)
- LOC4351529 (alpha carbonic anhydrase 7)
- LOC9270004 (alpha carbonic anhydrase 5)
- LOC4347247 (alpha carbonic anhydrase 7)
- LOC4347305 (beta carbonic anhydrase 5, chloroplastic)

Identifier: 1
Child terms with annotated genes: Photosynthesis > photophosphorylation (336); Photosynthesis > calvin cycle (47); Photosynthesis > photorespiration (29); Photosynthesis > CAM/C4 photosynthesis (10); Photosynthesis > carbon dioxide-bicarbonate interconversion (12)
